Organism: Homo sapiens

Components:
- CLDN7 (Claudin-7, UniProt O95471)
- PAQR5 (Membrane progestin receptor gamma, UniProt Q9NXK6)

hu.MAP: huMAP3_12842.1
Evidence: machine learning method evidence used in automatic assertion (ECO:0008004)

Complex: Predicted complex CLDN7-PAQR5
Complex Portal accession: CPX-20973